TRNA-queuosine biosynthesis in Leptospira kemamanensis

Class: tRNA modification. Proteins placed by automatic annotation (unreviewed entries).

Member: preQ1 synthase (EC 1.7.1.13). Genes: queF (EHQ59_06100, A0A4R9JV85)
  7-aminomethyl-7-carbaguanine + 2 NADP(+) = 7-cyano-7-carbaguanine + 2 NADPH + 3 H(+) [RHEA:13409]
Member: tRNA-guanosine(34) preQ1 transglycosylase (EC 2.4.2.29). Genes: tgt (EHQ59_08845, A0A4R9JQW7)
  7-aminomethyl-7-carbaguanine + guanosine(34) in tRNA = 7-aminomethyl-7-carbaguanosine(34) in tRNA + guanine [RHEA:24104]
